Organism: Fragaria vesca
Source: MapMan bin assignment (PLAZA 5.0)

Genes assigned to this bin (2):
- FvH4_5g02880
- FvH4_7g14900

MapMan bin: Protein homeostasis > ubiquitin-proteasome system > ubiquitin-fold protein conjugation > ubiquitin conjugation (ubiquitylation) > ubiquitin-ligase E3 activities > RING-domain E3 ligase activities > RING-H2-class ligase activities > ubiquitin protein ligase (BRH)
Identifier: 19.2.2.1.4.3.3.8
Parent bin: Protein homeostasis > ubiquitin-proteasome system > ubiquitin-fold protein conjugation > ubiquitin conjugation (ubiquitylation) > ubiquitin-ligase E3 activities > RING-domain E3 ligase activities > RING-H2-class ligase activities
